Lysine metabolism in Gallibacterium anatis UMN179
Subsystem of EMBL GEMs Gallibacterium anatis UMN179, a genome-scale metabolic model of Gallibacterium anatis UMN179. It holds 6 reactions and 3 genes.
The model file names no subsystems; reactions are grouped by the subsystem or pathway that their identifiers have in BiGG, VMH, KEGG or MetaCyc, so a group may be only a fragment of its pathway.

1. Lysine oxygenase, EC 1.13.12.2
   L-Lysine + O2 => CO2 + H+ + H2O + 5-Aminopentanamide  (cytosol)

2. APENTAMAH, EC 3.5.1.30
   H2O + 5-Aminopentanamide => 5-Aminopentanoate + Ammonia  (cytosol)

3. 5-aminopentanoate:2-oxoglutarate aminotransferase, EC 2.6.1.48
   2-Oxoglutarate + 5-Aminopentanoate <=> L-Glutamate + 5-Oxopentanoate  (cytosol)

4. Glutarate-semialdehyde:NAD+ oxidoreductase, EC 1.2.1.20
   H2O + NAD+ + 5-Oxopentanoate => 2 H+ + NADH + Glutarate  (cytosol)
   Genes: WP_013744968.1 or WP_013745965.1

5. Glutaryl-CoA synthetase, EC 6.2.1.6
   ATP + CoA + Glutarate => ADP + Phosphate + Glutaryl-CoA  (cytosol)
   Genes: WP_013745216.1

6. Glutaryl-CoA dehydrogenase (citosol), EC 1.3.99.7
   FAD + H+ + Glutaryl-CoA => Crotonoyl-CoA + CO2 + FADH2  (cytosol)

Genes: WP_013745216.1, WP_013744968.1, WP_013745965.1